Bacillus anthracis 2000031021
=============================

Carbohydrate-active enzymes of this genome, by CAZy family (locus or protein name [GenBank protein]).
Taxonomy ID: 1392
Lineage: cellular organisms; Bacteria; Bacillati; Bacillota; Bacilli; Caryophanales; Bacillaceae; Bacillus; Bacillus cereus group
Glycoside Hydrolases (GH) in 29 proteins; GlycosylTransferases (GT) in 49 proteins; Polysaccharide Lyases (PL) in 1 proteins; Carbohydrate Esterases (CE) in 12 proteins; Auxiliary Activitys (AA) in 2 proteins; Carbohydrate-Binding Modules (CBM) in 14 proteins

GH4
  DJ48_4534 [AIK33718.1]
GH8
  DJ48_1617 (Csn45) [AIK32245.1]
GH13
  DJ48_160 (MalL) [AIK30464.1]
  DJ48_3045 [AIK32203.1]
  DJ48_3835 (GsJ) [AIK32360.1]
  DJ48_3556 (TreC) [AIK31550.1]
  DJ48_808 (AmyS) [AIK33716.1]
GH18
  DJ48_522 [AIK32556.1]
  DJ48_869 (fragment) [AIK32212.1]
GH18+CBM2
  DJ48_3820 (Chia1) [AIK33858.1]
GH18+GT2+CE4
  DJ48_870 (fragment) [AIK33426.1]
GH23
  DJ48_5629 [AIK29650.1]
  DJ48_2529 (fragment) [AIK34201.1]
GH25
  DJ48_1491 [AIK35114.1]
  DJ48_3720 [AIK34239.1]
  DJ48_851 [AIK30889.1]
GH32
  DJ48_3413 [AIK34793.1]
GH73
  DJ48_2428 [AIK32486.1]
GH113
  DJ48_1018 [AIK30655.1]
GH126
  DJ48_4520 [AIK31058.1]
GH170
  DJ48_3345 [AIK31837.1]
  DJ48_3380 [AIK32337.1]
  DJ48_3374 [AIK31143.1]
GHnc
  DJ48_2284 [AIK33994.1]
GT1
  DJ48_1651 [AIK34279.1]
  DJ48_2177 [AIK31256.1]
GT2
  DJ48_2615 [AIK32182.1]
  DJ48_3934 (fragment) [AIK34659.1]
  DJ48_4501 [AIK29908.1]
  DJ48_2995 [AIK31107.1]
  DJ48_2542 (probable fragment) [AIK33421.1]
  DJ48_4305 [AIK34670.1]
  DJ48_1994 [AIK31895.1]
  DJ48_4311 (fragment) [AIK30086.1]
  DJ48_2990 (fragment) [AIK30241.1]
  DJ48_866 (fragment) [AIK30449.1]
  DJ48_2536 (fragment) [AIK33325.1]
  DJ48_2991 (fragment) [AIK35039.1]
GT2+GT2
  DJ48_780 [AIK31531.1]
  DJ48_1292 [AIK34014.1]
  DJ48_1288 [AIK32063.1]
  DJ48_3699 [AIK31851.1]
  DJ48_3703 [AIK31414.1]
  DJ48_1289 [AIK34017.1]
GT4
  DJ48_2668 (BshA) [AIK33134.1]
  DJ48_4318 [AIK30702.1]
  DJ48_3933 [AIK32302.1]
  DJ48_4462 [AIK32987.1]
  DJ48_4461 [AIK33438.1]
  DJ48_4960 [AIK34383.1]
  DJ48_2614 [AIK30237.1]
GT4+GT4
  DJ48_4465 [AIK29882.1]
GT5
  DJ48_4858 (GlgA) [AIK34800.1]
GT26
  DJ48_1431 [AIK31891.1]
  DJ48_4319 [AIK31703.1]
GT28
  DJ48_5474 (MurG) [AIK33013.1]
  DJ48_3696 (UgtP) [AIK35135.1]
  DJ48_331 (MurG) [AIK29945.1]
GT35
  DJ48_4859 (GlgP) [AIK32933.1]
GT51
  DJ48_3124 [AIK32684.1]
  DJ48_2654 [AIK30994.1]
  DJ48_2749 [AIK35038.1]
  DJ48_1930 [AIK32575.1]
  DJ48_3646 [AIK34394.1]
  DJ48_4365 [AIK29747.1]
GT119
  DJ48_330 (FtsW) [AIK31761.1]
  DJ48_228 (FtsW) [AIK32233.1]
  DJ48_19 [AIK34298.1]
  DJ48_2996 [AIK30491.1]
GT121
  DJ48_2616 [AIK33135.1]
GTnc
  DJ48_2538 [AIK31355.1]
  DJ48_784 (fragment) [AIK32412.1]
PLnc
  DJ48_4466 [AIK30950.1]
CE4
  DJ48_4086 (PdaB) [AIK31783.1]
  DJ48_2292 [AIK34151.1]
  DJ48_2411 [AIK32470.1]
  DJ48_1365 [AIK30320.1]
  DJ48_2279 [AIK33957.1]
  DJ48_436 [AIK29998.1]
  DJ48_687 (PdaB) [AIK31802.1]
  DJ48_3780 (PdaA) [AIK32516.1]
  DJ48_4539 [AIK32916.1]
CE9
  DJ48_118 (NagA) [AIK33912.1]
CE14
  DJ48_2669 (Bshb1) [AIK34684.1]
AA10
  DJ48_1469 (CbP) [AIK34038.1]
AA10+CBM5
  DJ48_1502 [AIK31013.1]
CBM34+GH13
  DJ48_161 (NplT) [AIK32115.1]
CBM41+CBM48+GH13
  DJ48_1566 (PulA) [AIK31328.1]
CBM48+GH13
  DJ48_4855 (GlgB) [AIK34276.1]
CBM50
  DJ48_2717 [AIK30684.1]
  DJ48_2724 [AIK32521.1]
  DJ48_5301 (SafA) [AIK29969.1]
CBM50+CBM50
  DJ48_485 [AIK33089.1]
CBM50+CBM50+GH18
  DJ48_697 [AIK31621.1]
CBM68+CBM48+GH13
  DJ48_5019 (PulA) [AIK33543.1]
CBM92
  DJ48_1052 [AIK33047.1]